A KEGG organism pathway
Organism: Massilia endophytica (Prokaryotes > Bacteria > Betaproteobacteria > Massilia)
Derived from the reference map by orthology, which does not show that the pathway is active here.

Reaction sequence 1
(1) L-Serine <=> O-Acetyl-L-serine. L-Serine + Acetyl-CoA <=> O-Acetyl-L-serine + CoA (R00586, EC 2.3.1.30). Catalysed by serine O-acetyltransferase: LSQ66_03850, LSQ66_03990, cysE (LSQ66_06600), LSQ66_11325, LSQ66_18340.
(2) O-Acetyl-L-serine + Hydrogen sulfide => L-Cysteine. O-Acetyl-L-serine + Hydrogen sulfide <=> L-Cysteine + Acetate (R00897, EC 2.5.1.47). Catalysed by cysteine synthase: cysK (LSQ66_18705).

Reaction sequence 2 (genes listed for only part of it)
(1) L-Aspartate => 4-Phospho-L-aspartate. ATP + L-Aspartate <=> ADP + 4-Phospho-L-aspartate (R00480, EC 2.7.2.4). Catalysed by aspartate kinase: LSQ66_06690.
(2) 4-Phospho-L-aspartate => L-Aspartate 4-semialdehyde. L-Aspartate 4-semialdehyde + Orthophosphate + NADP+ <=> 4-Phospho-L-aspartate + NADPH + H+ (R02291, EC 1.2.1.11). Catalysed by aspartate-semialdehyde dehydrogenase: asd (LSQ66_14660).
(3) L-Aspartate 4-semialdehyde <=> L-Homoserine. L-Homoserine + NAD+ <=> L-Aspartate 4-semialdehyde + NADH + H+ (R01773, EC 1.1.1.3). Catalysed by homoserine dehydrogenase: LSQ66_14445. Alternatively: L-Homoserine + NADP+ <=> L-Aspartate 4-semialdehyde + NADPH + H+ (R01775, EC 1.1.1.3). Catalysed by homoserine dehydrogenase: LSQ66_14445.
(4) L-Homoserine <=> O-Succinyl-L-homoserine. Succinyl-CoA + L-Homoserine <=> CoA + O-Succinyl-L-homoserine (R01777, EC 2.3.1.46). Catalysed by homoserine O-acetyltransferase/O-succinyltransferase: LSQ66_00550.
(5) O-Succinyl-L-homoserine => L-Cystathionine. Reaction R03260. No gene is listed for this step.
(6) From the product of step 3: L-Homoserine => O-Phospho-L-homoserine. Reaction R01771. No gene is listed for this step.
(7) O-Phospho-L-homoserine => L-Cystathionine. Reaction R13363. No gene is listed for this step.
(8) L-Cystathionine => L-Homocysteine. L-Cystathionine + H2O <=> L-Homocysteine + Ammonia + Pyruvate (R01286, EC 4.4.1.13). Catalysed by cysteine-S-conjugate beta-lyase: LSQ66_08000.
(9) L-Homocysteine => L-Methionine. 5-Methyltetrahydrofolate + L-Homocysteine <=> Tetrahydrofolate + L-Methionine (R00946, EC 2.1.1.13). Catalysed by 5-methyltetrahydrofolate--homocysteine methyltransferase: metH (LSQ66_00740). Alternatively: 5-Methyltetrahydropteroyltri-L-glutamate + L-Homocysteine <=> Tetrahydropteroyltri-L-glutamate + L-Methionine (R04405, EC 2.1.1.14). Catalysed by 5-methyltetrahydropteroyltriglutamate--homocysteine methyltransferase: metE (LSQ66_21215).

Reaction sequence 3 (genes listed for only part of it)
(1) L-Methionine => S-Adenosyl-L-methionine. Orthophosphate + Diphosphate + S-Adenosyl-L-methionine <=> ATP + L-Methionine + H2O (R00177, EC 2.5.1.6). Catalysed by S-adenosylmethionine synthetase: metK (LSQ66_20440).
(2) S-Adenosyl-L-methionine => S-Adenosyl-L-homocysteine. Reaction R04858. No gene is listed for this step.
(3) S-Adenosyl-L-homocysteine => L-Homocysteine. S-Adenosyl-L-homocysteine + H2O <=> Adenosine + L-Homocysteine (R00192, EC 3.13.2.1). Catalysed by adenosylhomocysteinase: ahcY (LSQ66_20430).
(4) L-Serine + L-Homocysteine => L-Cystathionine. L-Serine + L-Homocysteine <=> L-Cystathionine + H2O (R01290, EC 4.2.1.22). Catalysed by cystathionine beta-synthase: LSQ66_17155.

Further reactions
  S-Adenosylmethioninamine => 5'-Methylthioadenosine. S-Adenosylmethioninamine + Putrescine <=> 5'-Methylthioadenosine + Spermidine (R01920, EC 2.5.1.16). Catalysed by spermidine synthase: LSQ66_05970.
  5'-Methylthioadenosine => 5-Methylthio-D-ribose. 5'-Methylthioadenosine + H2O <=> Adenine + 5-Methylthio-D-ribose (R01401, EC 3.2.2.9). Catalysed by adenosylhomocysteine nucleosidase: LSQ66_21795.
  5'-Methylthioadenosine => S-Methyl-5-thio-D-ribose 1-phosphate. 5'-Methylthioadenosine + Orthophosphate <=> Adenine + S-Methyl-5-thio-D-ribose 1-phosphate (R01402, EC 2.4.2.28). Catalysed by purine-nucleoside/S-methyl-5'-thioadenosine phosphorylase / adenosine deaminase: pgeF (LSQ66_07950).
  4-Methylthio-2-oxobutanoic acid => L-Methionine. 4-Methylthio-2-oxobutanoic acid + L-Glutamate <=> L-Methionine + 2-Oxoglutarate (R07396, EC 2.6.1.57). Catalysed by aromatic-amino-acid transaminase: LSQ66_13775.
  S-Adenosyl-L-homocysteine => S-Ribosyl-L-homocysteine. S-Adenosyl-L-homocysteine + H2O <=> S-Ribosyl-L-homocysteine + Adenine (R00194, EC 3.2.2.9). Catalysed by adenosylhomocysteine nucleosidase: LSQ66_21795.
  Methanethiol => L-Methionine. O-Acetyl-L-homoserine + Methanethiol <=> L-Methionine + Acetate (R00651, EC 2.5.1.49). Catalysed by O-acetylhomoserine (thiol)-lyase: LSQ66_08340, LSQ66_14605.
  L-Homoserine => O-Acetyl-L-homoserine. Acetyl-CoA + L-Homoserine <=> CoA + O-Acetyl-L-homoserine (R01776, EC 2.3.1.31). Catalysed by homoserine O-acetyltransferase/O-succinyltransferase: LSQ66_00550.
  O-Acetyl-L-homoserine => L-Homocysteine. O-Acetyl-L-homoserine + Hydrogen sulfide <=> L-Homocysteine + Acetate (R01287, EC 2.5.1.49). Catalysed by O-acetylhomoserine (thiol)-lyase: LSQ66_08340, LSQ66_14605.
  O-Acetyl-L-homoserine => L-Homocysteine. O-Acetyl-L-homoserine + Thiosulfate + Thioredoxin + H+ <=> L-Homocysteine + Sulfite + Thioredoxin disulfide + Acetate (R02026). Catalysed by O-acetylhomoserine (thiol)-lyase: LSQ66_08340, LSQ66_14605.
  2-Oxobutanoate <=> (S)-2-Aminobutanoate. (S)-2-Aminobutanoate + 2-Oxoglutarate <=> 2-Oxobutanoate + L-Glutamate (R10991, EC 2.6.1.42). Catalysed by branched-chain amino acid aminotransferase: LSQ66_05055.
  (S)-2-Aminobutanoate => gamma-L-Glutamyl-L-2-aminobutyrate. ATP + L-Glutamate + (S)-2-Aminobutanoate <=> ADP + Orthophosphate + gamma-L-Glutamyl-L-2-aminobutyrate (R10993, EC 6.3.2.2). Catalysed by glutamate---cysteine ligase: gshA (LSQ66_00525), gshA (LSQ66_21265).
  gamma-L-Glutamyl-L-2-aminobutyrate => Ophthalmate. ATP + gamma-L-Glutamyl-L-2-aminobutyrate + Glycine <=> ADP + Orthophosphate + Ophthalmate (R10994, EC 6.3.2.3). Catalysed by glutathione synthase: gshB (LSQ66_00530).
  L-Cysteine <=> Pyruvate. L-Cysteine + H2O <=> Hydrogen sulfide + Pyruvate + Ammonia (R00782, EC 4.4.1.13). Catalysed by cysteine-S-conjugate beta-lyase: LSQ66_08000.
  3-Sulfino-L-alanine => 3-Sulfinylpyruvate. 3-Sulfino-L-alanine + 2-Oxoglutarate <=> 3-Sulfinylpyruvate + L-Glutamate (R02619, EC 2.6.1.1). Catalysed by aspartate aminotransferase: LSQ66_06970.
  Mercaptopyruvate => Pyruvate. Mercaptopyruvate + Thioredoxin <=> Hydrogen sulfide + Pyruvate + Thioredoxin disulfide (R03105, EC 2.8.1.2). Catalysed by thiosulfate/3-mercaptopyruvate sulfurtransferase: LSQ66_01115.
  L-Cysteine <=> Mercaptopyruvate. L-Cysteine + 2-Oxoglutarate <=> Mercaptopyruvate + Glutamate (R00896, EC 2.6.1.1). Catalysed by aspartate aminotransferase: LSQ66_06970.
  L-Cysteate <=> 3-Sulfopyruvate. L-Cysteate + 2-Oxoglutarate <=> 3-Sulfopyruvate + L-Glutamate (R02433, EC 2.6.1.1). Catalysed by aspartate aminotransferase: LSQ66_06970.
  L-Cysteine <=> D-Cysteine (R00903, EC 5.1.1.10). Catalysed by amino-acid racemase: LSQ66_17530.
  L-Cystine => Thiocysteine. L-Cystine + H2O <=> Pyruvate + Ammonia + Thiocysteine (R02408, EC 4.4.1.13). Catalysed by cysteine-S-conjugate beta-lyase: LSQ66_08000.
  L-Serine => Dehydroalanine. L-Serine <=> Dehydroalanine + H2O (R00590, EC 4.3.1.17). Catalysed by L-serine dehydratase: LSQ66_08580.
  O-Phospho-L-serine <=> 3-Phosphonooxypyruvate. O-Phospho-L-serine + 2-Oxoglutarate <=> 3-Phosphonooxypyruvate + L-Glutamate (R04173, EC 2.6.1.52). Catalysed by phosphoserine aminotransferase: serC (LSQ66_03450).
  3-Phosphonooxypyruvate <=> 3-Phospho-D-glycerate. 3-Phospho-D-glycerate + NAD+ <=> 3-Phosphonooxypyruvate + NADH + H+ (R01513, EC 1.1.1.95). Catalysed by D-3-phosphoglycerate dehydrogenase / 2-oxoglutarate reductase: LSQ66_22925.
  O-Phospho-L-serine => L-Cysteine. O-Phospho-L-serine + Hydrogen sulfide <=> L-Cysteine + Orthophosphate (R07274, EC 2.5.1.47). Catalysed by cysteine synthase: cysK.
  O-Acetyl-L-serine => S-Sulfo-L-cysteine. O-Acetyl-L-serine + Thiosulfate <=> S-Sulfo-L-cysteine + Acetate (R03132, EC 2.5.1.144). Catalysed by S-sulfo-L-cysteine synthase (O-acetyl-L-serine-dependent): cysM (LSQ66_03535).
  L-Methionine S-oxide => L-Methionine. L-Methionine + Thioredoxin disulfide + H2O <=> L-Methionine S-oxide + Thioredoxin (R02025, EC 1.8.4.14). Catalysed by L-methionine (R)-S-oxide reductase: LSQ66_14800.
  (2R)-3-Sulfolactate <=> 3-Sulfopyruvate. (2R)-3-Sulfolactate + NAD+ <=> 3-Sulfopyruvate + NADH + H+ (R07136, EC 1.1.1.37). Catalysed by malate dehydrogenase: LSQ66_14020.

This pathway is Cysteine and methionine metabolism - Massilia endophytica.
KEGG pathway meny00270
Class: Metabolism > Amino acid metabolism

Modules complete in this genome
  Cysteine biosynthesis, serine => cysteine (M00021)
